2-deoxy-D-ribose 1-phosphate degradation in Halosimplex carlsbadense 2-9-1

Class: Carbohydrate degradation. Proteins placed by automatic annotation (unreviewed entries).

Sub-pathway: D-glyceraldehyde 3-phosphate and acetaldehyde from 2-deoxy-alpha-D-ribose 1-phosphate
Step 2 of 2: deoxyribose-phosphate aldolase (EC 4.1.2.4). Genes: deoC (C475_17603, M0CGH0), deoC (C475_05135, M0D0G1)
  2-deoxy-D-ribose 5-phosphate = D-glyceraldehyde 3-phosphate + acetaldehyde [RHEA:12821]
